Pathway: Riboflavin metabolism - Leucobacter aridicollis
KEGG pathway lari00740
Organism: Leucobacter aridicollis (Prokaryotes > Bacteria > Actinomycetota > Leucobacter)
Derived from the reference map by orthology, which does not show that the pathway is active here.
Class: Metabolism > Metabolism of cofactors and vitamins

Riboflavin biosynthesis, plants and bacteria, GTP => riboflavin/FMN/FAD (module M00125, partly present)
1. GTP => 2,5-Diamino-6-(5-phospho-D-ribosylamino)pyrimidin-4(3H)-one. GTP + 4 H2O <=> Formate + 2,5-Diamino-6-(5-phospho-D-ribosylamino)pyrimidin-4(3H)-one + 2 Orthophosphate (R00425, EC 3.5.4.25). Catalysed by 3,4-dihydroxy 2-butanone 4-phosphate synthase / GTP cyclohydrolase II: ribA (KI794_13695).
2. 2,5-Diamino-6-(5-phospho-D-ribosylamino)pyrimidin-4(3H)-one => 5-Amino-6-(5'-phosphoribosylamino)uracil. Reaction R03459. No gene is listed for this step.
3. 5-Amino-6-(5'-phosphoribosylamino)uracil => 5-Amino-6-(5'-phospho-D-ribitylamino)uracil. Reaction R03458. No gene is listed for this step.
4. 5-Amino-6-(5'-phospho-D-ribitylamino)uracil => 5-Amino-6-(1-D-ribitylamino)uracil. Reaction R07280. No gene is listed for this step.
5. New starting compound: D-Ribulose 5-phosphate => L-3,4-Dihydroxybutan-2-one 4-phosphate. D-Ribulose 5-phosphate <=> L-3,4-Dihydroxybutan-2-one 4-phosphate + Formate (R07281, EC 4.1.99.12). Catalysed by 3,4-dihydroxy 2-butanone 4-phosphate synthase / GTP cyclohydrolase II: ribA.
6. 5-Amino-6-(1-D-ribitylamino)uracil + L-3,4-Dihydroxybutan-2-one 4-phosphate => 6,7-Dimethyl-8-(D-ribityl)lumazine. 5-Amino-6-(1-D-ribitylamino)uracil + L-3,4-Dihydroxybutan-2-one 4-phosphate <=> 6,7-Dimethyl-8-(D-ribityl)lumazine + 2 H2O + Orthophosphate (R04457, EC 2.5.1.78). Catalysed by 6,7-dimethyl-8-ribityllumazine synthase: KI794_13700.
7. 6,7-Dimethyl-8-(D-ribityl)lumazine => Riboflavin. 2 6,7-Dimethyl-8-(D-ribityl)lumazine <=> Riboflavin + 5-Amino-6-(1-D-ribitylamino)uracil (R00066, EC 2.5.1.9). Catalysed by riboflavin synthase: KI794_13690.
8. Riboflavin => FMN. ATP + Riboflavin <=> ADP + FMN (R00549, EC 2.7.1.26). Catalysed by riboflavin kinase / FMN adenylyltransferase: KI794_02555.
9. FMN => FAD. ATP + FMN <=> Diphosphate + FAD (R00161, EC 2.7.7.2). Catalysed by riboflavin kinase / FMN adenylyltransferase: KI794_02555.

Further reactions
FMN => Reduced FMN. Reduced FMN + NADP+ <=> FMN + NADPH + H+ (R05706, EC 1.5.1.38). Catalysed by FMN reductase: KI794_00315.
